Organism: Allium sativum
Source: MapMan bin assignment (PLAZA 5.0)

Genes assigned to this bin (1):
- Asa3G01451

MapMan bin: External stimuli response > gravity > sensing and signalling > transcription factor (SCR)
Identifier: 26.3.1.5
Parent bin: External stimuli response > gravity > sensing and signalling
